pentose phosphate pathway (non-oxidative branch) II in Ascophyllum nodosum
Subsystem of 16bestgem Ascophyllum nodosum MALE, a genome-scale metabolic model of Ascophyllum nodosum. It holds 6 reactions and 24 genes.

1. RXN-21730
   D-sedoheptulose 7-phosphate + diphosphate <=> D-sedoheptulose 1,7-bisphosphate + phosphate + H+  (cytosol)
   Genes: A_nodosum_M_contig2479_9_6

2. Sedoheptulose 1,7-bisphosphate D-glyceraldehyde-3-phosphate-lyase
   D-sedoheptulose 1,7-bisphosphate <=> glycerone phosphate + D-erythrose 4-phosphate  (cytosol)
   Genes: (A_nodosum_M_contig1812_9_1) or (A_nodosum_M_contig918_5_4) or (A_nodosum_M_contig168_15_1) or (A_nodosum_M_contig2854_8_2) or (A_nodosum_M_contig534_15_1) or (A_nodosum_M_contig597_17_1) or (A_nodosum_M_contig333_38_14) or (A_nodosum_M_contig598_35_1) or (A_nodosum_M_contig549_14_1) or (A_nodosum_M_contig795_7_1) or (A_nodosum_M_contig597_17_1 and A_nodosum_M_contig598_35_1) or (A_nodosum_M_contig154_3_1)

3. D-Fructose 6-phosphate:D-glyceraldehyde-3-phosphate glycolaldehyde transferase
   D-erythrose 4-phosphate + D-xylulose 5-phosphate <=> β-D-fructofuranose 6-phosphate + D-glyceraldehyde 3-phosphate  (cytosol)
   Genes: (A_nodosum_M_contig2065_6_1) or (A_nodosum_M_contig835_15_1) or (A_nodosum_M_contig578_18_1) or (A_nodosum_M_contig114_24_1) or (A_nodosum_M_contig33_53_1)

4. Sedoheptulose-7-phosphate:D-glyceraldehyde-3-phosphate
   D-sedoheptulose 7-phosphate + D-glyceraldehyde 3-phosphate <=> D-ribose 5-phosphate + D-xylulose 5-phosphate  (cytosol)
   Genes: (A_nodosum_M_contig2065_6_1) or (A_nodosum_M_contig835_15_1) or (A_nodosum_M_contig578_18_1) or (A_nodosum_M_contig114_24_1) or (A_nodosum_M_contig33_53_1)

5. D-Ribose-5-phosphate ketol-isomerase
   D-ribose 5-phosphate <=> D-ribulose 5-phosphate  (cytosol)
   Genes: (A_nodosum_M_contig189_33_2) or (A_nodosum_M_contig441_22_1) or (A_nodosum_M_contig2353_10_1) or (A_nodosum_M_contig2353_10_1 and A_nodosum_M_contig441_22_1) or (A_nodosum_M_contig740_23_1)

6. D-Ribulose-5-phosphate 3-epimerase
   D-ribulose 5-phosphate <=> D-xylulose 5-phosphate  (cytosol)
   Genes: (A_nodosum_M_contig3554_2_1) or (A_nodosum_M_contig1066_1_2) or (A_nodosum_M_contig3554_2_1 and A_nodosum_M_contig1066_1_2) or (A_nodosum_M_contig34_54_1)